One subsystem of EMBL GEMs Solemya velesiana gill symbiont, a genome-scale metabolic model of Solemya velesiana gill symbiont: 4 reactions and 5 genes.
The model file names no subsystems; reactions are grouped by the subsystem or pathway that their identifiers have in BiGG, VMH, KEGG or MetaCyc, so a group may be only a fragment of its pathway.

- L-Malate + Menaquinone 6 -> Oxaloacetate + Menaquinol 6 in the cytosol. MDH4 (EC 1.1.99.16), encoded by WP_078483581.1.
- ATP + Bicarbonate + Pyruvate -> ADP + H+ + Oxaloacetate + Phosphate in the cytosol. Pyruvate carboxylase (EC 6.4.1.1), encoded by WP_078482553.1.
- Nicotinamide adenine dinucleotide + Dihydrolipoamide -> H+ + Nicotinamide adenine dinucleotide - reduced + Lipoamide in the cytosol. Pyruvate dehydrogenase (dihydrolipoamide dehydrogenase) reversible (EC 1.8.1.4), encoded by WP_078482991.1 or WP_078483840.1.
- 2-Oxoglutarate + H+ + Lipoamide <-> CO2 + S Succinyldihydrolipoamide in the cytosol. Oxoglutarate dehydrogenase (lipoamide) (EC 1.2.4.2), encoded by WP_078483042.1.

Subsystem: TCA cycle